Phospholipase D1 (Pld1, UniProt Q9QWJ6)

Organism: Rattus norvegicus
EC: 3.1.4.4

Reactions catalysed
PC => Phosphatidic Acid

Regulation
Ras-related C3 botulinum toxin substrate 1 activates (+) Phospholipase D1
Transforming protein RhoA activates (+) Phospholipase D1
Ras-related protein Ral-A activates (+) Phospholipase D1
Phospholipase D1 activates (+) Phosphatidic Acid

Function
Implicated as a critical step in numerous cellular pathways, including signal transduction, membrane trafficking, and the regulation of mitosis. May be involved in the regulation of perinuclear intravesicular membrane traffic (By similarity).